L-phenylalanine biosynthesis in Tindallia magadiensis

Class: Amino-acid biosynthesis. Proteins placed by automatic annotation (unreviewed entries).

Sub-pathway: phenylpyruvate from prephenate
Step 1 of 1: prephenate dehydratase (EC 4.2.1.51). Genes: pheA (SAMN05192551_10440, A0A1I3DNR1)
  prephenate + H(+) = 3-phenylpyruvate + CO2 + H2O [RHEA:21648]
